Proline degradation in Flammeovirga MY04

Genome GCF_001682195.2 (Bacteroidota); 2 of 2 orthologous groups present.

- AdhE, Succinate-semialdehyde dehydrogenase (COG1012; EC 1.2.1.16): MY04_RS01310 (WP_066205202.1, 513 aa), MY04_RS02195 (WP_066212961.1, 455 aa), MY04_RS07465 (WP_236941101.1, 482 aa), MY04_RS07475 (WP_066208216.1, 490 aa), MY04_RS11900 (WP_066209967.1, 490 aa), MY04_RS11960 (WP_066209989.1, 487 aa), MY04_RS14225 (WP_066210580.1, 544 aa), MY04_RS15760 (WP_066211144.1, 479 aa), MY04_RS22380 (WP_066214544.1, 488 aa), MY04_RS25205 (WP_169055550.1, 487 aa), MY04_RS25300 (WP_066215589.1, 487 aa), MY04_RS27590 (WP_066216560.1, 488 aa)
- PutA, Proline dehydrogenase (COG0506; EC 1.5.5.2): MY04_RS04600 (WP_066206992.1, 392 aa)
